Organism: Streptomyces odorifer. Proteins placed by automatic annotation (unreviewed entries).

Sub-pathway: AMP from ADP
Step 1 of 1: adenylate kinase (EC 2.7.4.3). Genes: adk (G6W59_03235, A0A7Y6C5G5)
  AMP + ATP = 2 ADP [RHEA:12973]

Pathway: AMP biosynthesis via salvage pathway (purine metabolism) in Streptomyces odorifer.
